LPS lipid A biosynthesis in Aequorivita antarctica

Class: Bacterial outer membrane biogenesis. Proteins placed by automatic annotation (unreviewed entries).

Member: UDP-3-O-(3-hydroxymyristoyl)glucosamine N-acyltransferase (EC 2.3.1.191). Genes: lpxD (ESU54_04310, A0A5C6Z2U0)
  a UDP-3-O-[(3R)-3-hydroxyacyl]-alpha-D-glucosamine + a (3R)-hydroxyacyl-[ACP] = a UDP-2-N,3-O-bis[(3R)-3-hydroxyacyl]-alpha-D-glucosamine + holo-[ACP] + H(+) [RHEA:53836]
